Organism: Streptomyces armeniacus. Proteins placed by automatic annotation (unreviewed entries).

Member: molybdopterin molybdotransferase (EC 2.10.1.1). Genes: DVA86_02590 (A0A345XJ86), DVA86_23730 (A0A345XU83)
  adenylyl-molybdopterin + molybdate = Mo-molybdopterin + AMP + H(+) [RHEA:35047]
Member: GTP 3',8-cyclase (EC 4.1.99.22). Genes: moaA (DVA86_17745, A0A345XRF1)
  GTP + AH2 + S-adenosyl-L-methionine = (8S)-3',8-cyclo-7,8-dihydroguanosine 5'-triphosphate + 5'-deoxyadenosine + L-methionine + A + H(+) [RHEA:49576]
Member: cyclic pyranopterin monophosphate synthase (EC 4.6.1.17). Genes: moaC (DVA86_23725, A0A345XU82)
  (8S)-3',8-cyclo-7,8-dihydroguanosine 5'-triphosphate = cyclic pyranopterin phosphate + diphosphate [RHEA:49580]
Other members. Genes: DVA86_23720 (A0A345XU81)

Pathway: molybdopterin biosynthesis (cofactor biosynthesis) in Streptomyces armeniacus.
